Alanine and Aspartate Metabolism in Lysobacter dokdonensis DS 58
Subsystem of EMBL GEMs Lysobacter dokdonensis DS 58, a genome-scale metabolic model of Lysobacter dokdonensis DS 58. It holds 6 reactions and 10 genes.
The model file names no subsystems; reactions are grouped by the subsystem or pathway that their identifiers have in BiGG, VMH, KEGG or MetaCyc, so a group may be only a fragment of its pathway.

1. Alanine racemase, EC 5.1.1.1
   L-Alanine ⇌ D-Alanine  (cytosol)
   Genes: WP_036164451.1

2. D-Amino acid dehydrogenase, EC 1.4.99.1
   D-Alanine + FAD + H2O → FADH2 + Ammonium + Pyruvate  (cytosol)
   Genes: WP_036167259.1

3. L-alanine transaminase, EC 2.6.1.2
   2-Oxoglutarate + L-Alanine ⇌ L-Glutamate + Pyruvate  (cytosol)
   Genes: WP_036170394.1 or WP_084073538.1

4. Aspartate transaminase, EC 2.6.1.1
   2-Oxoglutarate + L-Aspartate ⇌ L-Glutamate + Oxaloacetate  (cytosol)
   Genes: WP_036164624.1 or WP_036167688.1 or WP_036169271.1 or WP_036170394.1

5. L-asparaginase, EC 3.5.1.38
   L-Asparagine + H2O → L-Aspartate + Ammonium  (cytosol)
   Genes: WP_036167836.1 or WP_036170114.1

6. Asparagine synthase (glutamine-hydrolysing), EC 6.3.5.4
   L-Aspartate + ATP + L-Glutamine + H2O → AMP + L-Asparagine + L-Glutamate + H+ + Diphosphate  (cytosol)
   Genes: WP_036165269.1